Nitrotoluene degradation - Sulfurisphaera ohwakuensis
KEGG pathway soh00633
Organism: Sulfurisphaera ohwakuensis (Prokaryotes > Archaea > Thermoproteota > Sulfurisphaera)
Genes are placed on KEGG's reference pathway by orthology. The organism may not use every step.
Class: Metabolism > Xenobiotics biodegradation and metabolism

Reactions:
- 2,4-Diamino-6-nitrotoluene <=> 2,4-Diamino-6-hydroxylaminotoluene (R08034, EC 1.12.99.6, 1.2.7.1). Catalysed by pyruvate ferredoxin oxidoreductase alpha subunit: D1869_10120; pyruvate ferredoxin oxidoreductase beta subunit: D1869_08600, D1869_10115; pyruvate ferredoxin oxidoreductase delta subunit: D1869_08590, D1869_10125; pyruvate ferredoxin oxidoreductase gamma subunit: D1869_08585, D1869_10130; hydrogenase large subunit: D1869_05575, D1869_05685, D1869_06510; hydrogenase small subunit: D1869_05580, D1869_06525; uptake hydrogenase small subunit: D1869_05635; uptake hydrogenase large subunit: D1869_05610, D1869_05630.
